Organism: Helicobacter cetorum MIT 00-7128. Proteins placed by automatic annotation (unreviewed entries).

Sub-pathway: L-glutamate from L-proline
Step 2 of 2: L-glutamate gamma-semialdehyde dehydrogenase (EC 1.2.1.88). Genes: HCW_02420 (I0ELE6)
  L-glutamate 5-semialdehyde + NAD(+) + H2O = L-glutamate + NADH + 2 H(+) [RHEA:30235]

Pathway: L-proline degradation into L-glutamate (amino-acid degradation) in Helicobacter cetorum MIT 00-7128.
